Folate transport and metabolism - Legionella sainthelensi
KEGG pathway lsh04981
Organism: Legionella sainthelensi (Prokaryotes > Bacteria > other Gammaproteobacteria > Legionella)
Genes are placed on KEGG's reference pathway by orthology. The organism may not use every step.
Class: Organismal Systems > Digestive system

Genes:
* CAB17_00465: 5-formyltetrahydrofolate cyclo-ligase [K01934; EC 6.3.3.2]
* CAB17_06500: dihydrofolate reductase [K00287; EC 1.5.1.3]
* CAB17_08460: serine hydroxymethyltransferase [K00600; EC 2.1.2.1]
* CAB17_13915: aminotransferase class I/II-fold pyridoxal phosphate-dependent enzyme [K00600; EC 2.1.2.1]
* CAB17_04945: thymidylate synthase [K00560; EC 2.1.1.45]
